Sphingolipid metabolism - Fretibacter rubidus
KEGG pathway frb00600
Organism: Fretibacter rubidus (Prokaryotes > Bacteria > Alphaproteobacteria > Fretibacter)
The steps and any description are KEGG's general ones. This genome's genes are matched to them by orthology.
Only part of this genome's gene assignments is listed here.
Class: Metabolism > Lipid metabolism

## Reactions
Lactosylceramide => Glucosylceramide. Lactosylceramide + H2O <=> Glucosylceramide + D-Galactose (R03355, EC 3.2.1.23). Catalysed by beta-galactosidase: AB6B37_15625.
